Organism: Phyllostachys edulis
Source: MapMan bin assignment (PLAZA 5.0)

Genes assigned to this bin (2):
- PH02Gene01764
- PH02Gene32736

MapMan bin: Cell wall organisation > pectin > modification and degradation > polygalacturonase activities > polygalacturonase (QRT3)
Identifier: 21.3.5.1.2
Parent bin: Cell wall organisation > pectin > modification and degradation > polygalacturonase activities
